EMBL GEMs Streptococcus iniae YSFST01 82: Nucleotide Salvage Pathway
Organism: Streptococcus iniae YSFST01 82
84 reactions and 36 genes.
The model file names no subsystems; reactions are grouped by the subsystem or pathway that their identifiers have in BiGG, VMH, KEGG or MetaCyc, so a group may be only a fragment of its pathway.

1. 2',3'-cyclic-nucleotide phosphodiesterase (UMP) (periplasm) (23PDE2pp), EC 3.1.4.16
   2',3'-Cyclic UMP + H2O => 3'-UMP + H+  (periplasm)
   Genes: SI82_RS01645 [WP_003100624_1]

2. 3'-nucleotidase (UMP) (periplasm) (3NTD2pp), EC 3.1.3.6
   3'-UMP + H2O => Phosphate + Uridine  (periplasm)
   Genes: SI82_RS01645 [WP_003100624_1]

3. 2',3'-cyclic-nucleotide phosphodiesterase (CMP) (periplasm) (23PDE4pp), EC 3.1.4.16
   2',3'-Cyclic CMP + H2O => 3'-cmp + H+  (periplasm)
   Genes: SI82_RS01645 [WP_003100624_1]

4. 3'-nucleotidase (CMP) (periplasm) (3NTD4pp), EC 3.1.3.6
   3'-cmp + H2O => Cytidine + Phosphate  (periplasm)
   Genes: SI82_RS01645 [WP_003100624_1]

5. 2',3'-cyclic-nucleotide phosphodiesterase (AMP) (periplasm) (23PDE7pp), EC 3.1.4.16
   2',3'-Cyclic AMP + H2O => 3'-AMP + H+  (periplasm)
   Genes: SI82_RS01645 [WP_003100624_1]

6. 3'-nucleotidase (AMP) (periplasm) (3NTD7pp), EC 3.1.3.6
   3'-AMP + H2O => Adenosine + Phosphate  (periplasm)
   Genes: SI82_RS01645 [WP_003100624_1]

7. 2',3'-cyclic-nucleotide phosphodiesterase (GMP) (periplasm) (23PDE9pp), EC 3.1.4.16
   2',3'-Cyclic GMP + H2O => 3'-GMP + H+  (periplasm)
   Genes: SI82_RS01645 [WP_003100624_1]

8. 3'-nucleotidase (GMP) (periplasm) (3NTD9pp), EC 3.1.3.6
   3'-GMP + H2O => Guanosine + Phosphate  (periplasm)
   Genes: SI82_RS01645 [WP_003100624_1]

9. Adenylate kinase (ADK1), EC 2.7.4.3
   AMP + ATP <=> 2 ADP  (cytosol)
   Genes: SI82_RS00500 [WP_003098663_1]

10. ATP amine hydrolysis (spontaneous) (ATPHs), EC 3.5.4.18
   ATP + H+ + H2O => ITP + Ammonium  (cytosol)
   Genes: none (spontaneous)

11. Nucleoside-triphosphatase (ITP) (NTP10), EC 3.6.1.5
   H2O + ITP => H+ + IDP + Phosphate  (cytosol)
   Genes: rsgA [WP_003102231_1]

12. Nucleoside triphosphate pyrophosphorylase (itp) (NTPP9), EC 3.6.1.8
   H2O + ITP => H+ + IMP + Diphosphate  (cytosol)
   Genes: SI82_RS07490 [WP_003101624_1]

13. Cytosine deaminase (CSND), EC 3.5.4.1
   Cytosine + H+ + H2O => Ammonium + Uracil  (cytosol)
   Genes: tadA [WP_003100261_1]

14. Deoxyuridine phosphorylase (DURIPP), EC 2.4.2.4
   Deoxyuridine + Phosphate <=> 2-Deoxy-D-ribose 1-phosphate + Uracil  (cytosol)
   Genes: deoD [WP_003099319_1] or SI82_RS04690 [WP_003099515_1] or SI82_RS04215 [WP_037583477_1]

15. Purine-nucleoside phosphorylase (Deoxyadenosine) (PUNP2), EC 2.4.2.1
   Deoxyadenosine + Phosphate <=> 2-Deoxy-D-ribose 1-phosphate + Adenine  (cytosol)
   Genes: deoD [WP_003099319_1] or SI82_RS04215 [WP_037583477_1]

16. Purine-nucleoside phosphorylase (Deoxyguanosine) (PUNP4), EC 2.4.2.4
   Deoxyguanosine + Phosphate <=> 2-Deoxy-D-ribose 1-phosphate + Guanine  (cytosol)
   Genes: deoD [WP_003099319_1] or SI82_RS04215 [WP_037583477_1]

17. Purine-nucleoside phosphorylase (Deoxyinosine) (PUNP6), EC 2.4.2.4
   Deoxyinosine + Phosphate <=> 2-Deoxy-D-ribose 1-phosphate + Hypoxanthine  (cytosol)
   Genes: deoD [WP_003099319_1] or SI82_RS04215 [WP_037583477_1]

18. Thymidine phosphorylase (TMDPP), EC 2.4.2.4
   Phosphate + Thymidine <=> 2-Deoxy-D-ribose 1-phosphate + Thymine  (cytosol)
   Genes: SI82_RS04690 [WP_003099515_1]

19. Hypoxanthine phosphoribosyltransferase (Hypoxanthine) (HXPRT), EC 2.4.2.8
   Hypoxanthine + 5-Phospho-alpha-D-ribose 1-diphosphate => IMP + Diphosphate  (cytosol)
   Genes: hpt [WP_003100560_1]

20. Purine-nucleoside phosphorylase (Inosine) (PUNP5), EC 2.4.2.15
   Inosine + Phosphate <=> Hypoxanthine + Alpha-D-Ribose 1-phosphate  (cytosol)
   Genes: deoD [WP_003099319_1] or SI82_RS04215 [WP_037583477_1]

21. Purine-nucleoside phosphorylase (Adenosine) (PUNP1), EC 2.4.2.1
   Adenosine + Phosphate <=> Adenine + Alpha-D-Ribose 1-phosphate  (cytosol)
   Genes: deoD [WP_003099319_1] or SI82_RS04215 [WP_037583477_1]

22. Adenine phosphoribosyltransferase (ADPT), EC 2.4.2.8
   Adenine + 5-Phospho-alpha-D-ribose 1-diphosphate => AMP + Diphosphate  (cytosol)
   Genes: SI82_RS03875 [WP_003099199_1]

23. Purine-nucleoside phosphorylase (Guanosine) (PUNP3), EC 2.4.2.15
   Guanosine + Phosphate <=> Guanine + Alpha-D-Ribose 1-phosphate  (cytosol)
   Genes: deoD [WP_003099319_1] or SI82_RS04215 [WP_037583477_1]

24. Guanine phosphoribosyltransferase (GUAPRT), EC 2.4.2.8
   Guanine + 5-Phospho-alpha-D-ribose 1-diphosphate => GMP + Diphosphate  (cytosol)
   Genes: SI82_RS03875 [WP_003099199_1] or hpt [WP_003100560_1]

25. Guanylate kinase (GMP:ATP) (GK1), EC 2.7.4.8
   ATP + GMP <=> ADP + GDP  (cytosol)
   Genes: gmk [WP_003101768_1]

26. 5'-nucleotidase (GMP) (NTD9), EC 3.1.3.5
   GMP + H2O => Guanosine + Phosphate  (cytosol)
   Genes: SI82_RS01645 [WP_003100624_1]

27. Purine-nucleoside phosphorylase (Xanthosine) (PUNP7), EC 2.4.2.1
   Phosphate + Xanthosine <=> Alpha-D-Ribose 1-phosphate + Xanthine  (cytosol)
   Genes: deoD [WP_003099319_1] or SI82_RS04215 [WP_037583477_1]

28. Pyrimidine-nucleoside phosphorylase (uracil) (PYNP2r), EC 2.4.2.3
   Phosphate + Uridine <=> Alpha-D-Ribose 1-phosphate + Uracil  (cytosol)
   Genes: SI82_RS04690 [WP_003099515_1]

29. Uracil phosphoribosyltransferase (UPPRT), EC 2.4.2.9
   5-Phospho-alpha-D-ribose 1-diphosphate + Uracil => Diphosphate + UMP  (cytosol)
   Genes: upp [WP_003101549_1] or pyrR [WP_016356036_1]

30. 5'-nucleotidase (UMP) (NTD2), EC 3.1.3.5
   H2O + UMP => Phosphate + Uridine  (cytosol)
   Genes: SI82_RS04170 [WP_003099302_1] or SI82_RS01645 [WP_003100624_1] or SI82_RS06425 [WP_003101209_1]

31. Uridine kinase  ATPUridine (URIK1), EC 2.7.1.48
   ATP + Uridine => ADP + H+ + UMP  (cytosol)
   Genes: udk [WP_003100132_1]

32. UMP kinase (UMPK), EC 2.7.4.4
   ATP + UMP <=> ADP + UDP  (cytosol)
   Genes: cmk [WP_003099940_1] or pyrH [WP_003101454_1]

33. Uridine kinase (GTP:Uridine) (URIK2), EC 2.7.1.48
   GTP + Uridine => GDP + H+ + UMP  (cytosol)
   Genes: udk [WP_003100132_1]

34. Xanthine phosphoribosyltransferase (XPPT), EC 2.4.2.8
   5-Phospho-alpha-D-ribose 1-diphosphate + Xanthine => Diphosphate + Xanthosine 5'-phosphate  (cytosol)
   Genes: SI82_RS05170 [WP_003099696_1] or purR [WP_003102225_1]

35. 5'-nucleotidase (XMP) (NTD10), EC 3.1.3.5
   H2O + Xanthosine 5'-phosphate => Phosphate + Xanthosine  (cytosol)
   Genes: SI82_RS01645 [WP_003100624_1]

36. Xanthosine hydrolase (XTSNH), EC 3.2.2.1
   H2O + Xanthosine => D-Ribose + Xanthine  (cytosol)
   Genes: SI82_RS05710 [WP_003099911_1]

37. Cytidylate kinase (CMP) (CYTK1), EC 2.7.4.25
   ATP + CMP <=> ADP + CDP  (cytosol)
   Genes: cmk [WP_003099940_1]

38. Nucleoside-diphosphate kinase (ATP:CDP) (NDPK3), EC 2.7.4.6
   ATP + CDP <=> ADP + CTP  (cytosol)
   Genes: ndk [WP_003099276_1]

39. Nucleoside-triphosphatase (CTP) (NTP5), EC 3.6.1.5
   CTP + H2O => CDP + H+ + Phosphate  (cytosol)
   Genes: rsgA [WP_003102231_1]

40. Ribonucleoside-diphosphate reductase (CDP) (RNDR3), EC 1.17.4.1
   CDP + Reduced thioredoxin => DCDP + H2O + Oxidized thioredoxin  (cytosol)
   Genes: trxA [WP_003102085_1] or (nrdF [WP_003100111_1] and nrdE [WP_003100112_1])

41. Cytidylate kinase (dCMP) (CYTK2), EC 2.7.4.25
   ATP + DCMP <=> ADP + DCDP  (cytosol)
   Genes: cmk [WP_003099940_1]

42. Nucleoside-diphosphate kinase (ATP:dCDP) (NDPK7), EC 2.7.4.6
   ATP + DCDP <=> ADP + DCTP  (cytosol)
   Genes: ndk [WP_003099276_1]

43. Ribonucleoside triphosphate reductase  CTP (RNTR3), EC 1.17.4.2
   CTP + Reduced thioredoxin => DCTP + H2O + Oxidized thioredoxin  (cytosol)
   Genes: nrdD [WP_003100412_1] or SI82_RS04780 [WP_017794672_1]

44. Deoxyadenylate kinase (DADK), EC 2.7.4.3
   ATP + DAMP <=> ADP + DADP  (cytosol)
   Genes: SI82_RS00500 [WP_003098663_1] or SI82_RS05550 [WP_003099863_1]

45. Nucleoside-diphosphate kinase (ATP:dADP) (NDPK8), EC 2.7.4.6
   ATP + DADP <=> ADP + DATP  (cytosol)
   Genes: ndk [WP_003099276_1]

46. DATP amine hydrolysis (spontaneous) (DATPHs)
   DATP + H+ + H2O => DITP + Ammonium  (cytosol)
   Genes: none (spontaneous)

47. Nucleoside triphosphate pyrophosphorylase (ditp) (NTPP10), EC 3.6.1.66
   DITP + H2O => DIMP + H+ + Diphosphate  (cytosol)
   Genes: SI82_RS07490 [WP_003101624_1]

48. 5'-nucleotidase (dIMP) (NTD12)
   DIMP + H2O => Deoxyinosine + Phosphate  (cytosol)

49. Deoxyguanylate kinase (dGMP:ATP) (DGK1), EC 2.7.4.8
   ATP + DGMP <=> ADP + DGDP  (cytosol)
   Genes: gmk [WP_003101768_1]

50. Nucleoside-diphosphate kinase (ATP:dGDP) (NDPK5), EC 2.7.4.6
   ATP + DGDP <=> ADP + DGTP  (cytosol)
   Genes: ndk [WP_003099276_1]

51. GTP amine hydrolysis (spontaneous) (GTPHs)
   GTP + H+ + H2O => Ammonium + XTP  (cytosol)
   Genes: none (spontaneous)

52. Nucleoside triphosphate pyrophosphorylase (xtp) (NTPP11), EC 3.6.1.66
   H2O + XTP => H+ + Diphosphate + Xanthosine 5'-phosphate  (cytosol)
   Genes: SI82_RS07490 [WP_003101624_1]

53. Inosine hydrolase (INSH), EC 3.2.2.8
   H2O + Inosine => Hypoxanthine + D-Ribose  (cytosol)
   Genes: SI82_RS05710 [WP_003099911_1]

54. Nucleoside-diphosphate kinase (ATP:GDP) (NDPK1), EC 2.7.4.6
   ATP + GDP <=> ADP + GTP  (cytosol)
   Genes: ndk [WP_003099276_1]

55. Nucleoside-diphosphate kinase (ATP:UDP) (NDPK2), EC 2.7.4.6
   ATP + UDP <=> ADP + UTP  (cytosol)
   Genes: ndk [WP_003099276_1]

56. Ribonucleoside triphosphate reductase  UTP (RNTR4), EC 1.17.4.2
   Reduced thioredoxin + UTP => DUTP + H2O + Oxidized thioredoxin  (cytosol)
   Genes: nrdD [WP_003100412_1] or SI82_RS04780 [WP_017794672_1]

57. DUTP diphosphatase (DUTPDP), EC 3.6.1.23
   DUTP + H2O => DUMP + H+ + Diphosphate  (cytosol)
   Genes: SI82_RS09275 [WP_003100209_1]

58. 5'-nucleotidase (dUMP) (NTD1), EC 3.1.3.89
   DUMP + H2O => Deoxyuridine + Phosphate  (cytosol)
   Genes: SI82_RS04170 [WP_003099302_1] or SI82_RS01645 [WP_003100624_1] or SI82_RS06425 [WP_003101209_1]

59. Deoxyuridine kinase (ATP:Deoxyuridine) (DURIK1), EC 2.7.1.21
   ATP + Deoxyuridine => ADP + DUMP + H+  (cytosol)
   Genes: SI82_RS05125 [WP_003099681_1]

60. Thymidylate synthase (TMDS), EC 2.1.1.45
   DUMP + 5,10-Methylenetetrahydrofolate => 7,8-Dihydrofolate + DTMP  (cytosol)
   Genes: SI82_RS05470 [WP_017794807_1]

61. DTMP kinase (DTMPK), EC 2.7.4.9
   ATP + DTMP <=> ADP + DTDP  (cytosol)
   Genes: tmk [WP_003101530_1]

62. Nucleoside-diphosphate kinase (ATP:dTDP) (NDPK4), EC 2.7.4.6
   ATP + DTDP <=> ADP + DTTP  (cytosol)
   Genes: ndk [WP_003099276_1]

63. 5'-nucleotidase (dTMP) (NTD5), EC 3.1.3.89
   DTMP + H2O => Phosphate + Thymidine  (cytosol)
   Genes: SI82_RS04170 [WP_003099302_1] or SI82_RS01645 [WP_003100624_1] or SI82_RS06425 [WP_003101209_1]

64. Thymidine kinase (ATP:thymidine) (TMDK1), EC 2.7.1.21
   ATP + Thymidine => ADP + DTMP + H+  (cytosol)
   Genes: SI82_RS05125 [WP_003099681_1]

65. Uridylate kinase (dUMP) (URIDK2r), EC 2.7.4.9
   ATP + DUMP <=> ADP + DUDP  (cytosol)
   Genes: cmk [WP_003099940_1] or pyrH [WP_003101454_1] or tmk [WP_003101530_1]

66. Nucleoside-diphosphate kinase (ATP:dUDP) (NDPK6), EC 2.7.4.6
   ATP + DUDP <=> ADP + DUTP  (cytosol)
   Genes: ndk [WP_003099276_1]

67. Nicotinate-nucleotide adenylyltransferase (NNATr), EC 2.7.7.18
   ATP + H+ + Nicotinate D-ribonucleotide <=> Deamino-NAD+ + Diphosphate  (cytosol)
   Genes: SI82_RS07735 [WP_003101712_1]

68. 5'-nucleotidase (UMP) (NTD2pp), EC 3.1.3.5
   H2O + UMP => Phosphate + Uridine  (periplasm)
   Genes: SI82_RS05515 [WP_003099850_1]

69. 5'-nucleotidase (dCMP) (NTD3), EC 3.1.3.89
   DCMP + H2O => Deoxycytidine + Phosphate  (cytosol)
   Genes: SI82_RS01645 [WP_003100624_1]

70. Deoxycytidine deaminase (DCYTD), EC 3.5.4.5
   Deoxycytidine + H+ + H2O => Deoxyuridine + Ammonium  (cytosol)
   Genes: WP_071794726.1

71. 5'-nucleotidase (CMP) (NTD4), EC 3.1.3.91
   CMP + H2O => Cytidine + Phosphate  (cytosol)
   Genes: SI82_RS01645 [WP_003100624_1]

72. Cytidine deaminase (CYTD), EC 3.5.4.5
   Cytidine + H+ + H2O => Ammonium + Uridine  (cytosol)
   Genes: WP_071794726.1

73. ATP:cytidine 5'-phosphotransferase (CYTDK1), EC 2.7.1.48
   ATP + Cytidine => ADP + CMP + H+  (cytosol)
   Genes: udk [WP_003100132_1]

74. Cytidine kinase (GTP) (CYTDK2), EC 2.7.1.48
   Cytidine + GTP => CMP + GDP + H+  (cytosol)
   Genes: udk [WP_003100132_1]

75. 5'-nucleotidase (dAMP) (NTD6), EC 3.1.3.89
   DAMP + H2O => Deoxyadenosine + Phosphate  (cytosol)
   Genes: SI82_RS01645 [WP_003100624_1]

76. 5'-nucleotidase (AMP) (NTD7), EC 3.1.3.5
   AMP + H2O => Adenosine + Phosphate  (cytosol)
   Genes: SI82_RS01645 [WP_003100624_1]

77. Adenosine kinase (ADNK1), EC 2.7.1.74
   Adenosine + ATP => ADP + AMP + H+  (cytosol)
   Genes: SI82_RS00950 [WP_003098844_1]

78. 5'-nucleotidase (dGMP) (NTD8), EC 3.1.3.89
   DGMP + H2O => Deoxyguanosine + Phosphate  (cytosol)
   Genes: SI82_RS01645 [WP_003100624_1]

79. Nucleoside-triphosphatase (GTP) (NTP3), EC 3.6.5.6
   GTP + H2O => GDP + H+ + Phosphate  (cytosol)
   Genes: rsgA [WP_003102231_1]

80. Ribonucleoside-diphosphate reductase (ADP) (RNDR1), EC 1.17.4.1
   ADP + Reduced thioredoxin => DADP + H2O + Oxidized thioredoxin  (cytosol)
   Genes: trxA [WP_003102085_1]

81. Ribonucleoside-diphosphate reductase (GDP) (RNDR2), EC 1.17.4.1
   GDP + Reduced thioredoxin => DGDP + H2O + Oxidized thioredoxin  (cytosol)
   Genes: trxA [WP_003102085_1] or (nrdF [WP_003100111_1] and nrdE [WP_003100112_1])

82. Ribonucleoside-diphosphate reductase (UDP) (RNDR4), EC 1.17.4.1
   Reduced thioredoxin + UDP => DUDP + H2O + Oxidized thioredoxin  (cytosol)
   Genes: trxA [WP_003102085_1]

83. Ribonucleoside triphosphate reductase  ATP (RNTR1), EC 1.17.4.2
   ATP + Reduced thioredoxin => DATP + H2O + Oxidized thioredoxin  (cytosol)
   Genes: nrdD [WP_003100412_1] or SI82_RS04780 [WP_017794672_1]

84. Ribonucleoside triphosphate reductase  GTP (RNTR2), EC 1.17.4.2
   GTP + Reduced thioredoxin => DGTP + H2O + Oxidized thioredoxin  (cytosol)
   Genes: nrdD [WP_003100412_1] or SI82_RS04780 [WP_017794672_1]

Genes: SI82_RS01645, SI82_RS00500, SI82_RS00950, SI82_RS03875, tadA, WP_071794726.1, udk, cmk, SI82_RS05550, gmk, tmk, SI82_RS05125, deoD, SI82_RS04690, SI82_RS04215, SI82_RS09275, hpt, SI82_RS05710, ndk, SI82_RS07735, SI82_RS04170, SI82_RS06425, SI82_RS05515, rsgA, SI82_RS07490, trxA, nrdF, nrdE, nrdD, SI82_RS04780, SI82_RS05470, pyrH, upp, pyrR, SI82_RS05170, purR